# Phytohormone action > cytokinin > conjugation and degradation > cytokinin dehydrogenase (CKX)

Organism: Manihot esculenta
Source: MapMan bin assignment (MapMan store resource 540)

Genes assigned to this bin (11):
LOC110618170, LOC110620659, LOC110616142, manes.08g054800, LOC110610430, LOC110623472, LOC110604114, LOC110612191, LOC110613873, LOC110603861, LOC110607020

Identifier: 11.4.3.2
Parent bin: Phytohormone action > cytokinin > conjugation and degradation
